Alternate Carbon Metabolism in bacterium endosymbiont of Mortierella elongata FMR23 6
Subsystem of EMBL GEMs bacterium endosymbiont of Mortierella elongata FMR23 6, a genome-scale metabolic model of bacterium endosymbiont of Mortierella elongata FMR23 6. It holds 20 reactions and 13 genes.
The model file names no subsystems; reactions are grouped by the subsystem or pathway that their identifiers have in BiGG, VMH, KEGG or MetaCyc, so a group may be only a fragment of its pathway.

1. Arabinose-5-phosphate isomerase (A5PISO), EC 5.3.1.13
   D-Ribulose 5-phosphate ⇌ D-Arabinose 5-phosphate  (cytosol)
   Genes: WP_026921025.1 or WP_045363153.1

2. Acetate-CoA ligase (ADP-forming) (ACCOAL), EC 6.2.1.13
   ATP + CoA + Propionate (n-C3:0) → ADP + Phosphate + Propanoyl-CoA  (cytosol)

3. 2-methylcitrate synthase (MCITS), EC 2.3.3.5
   H2O + Oxaloacetate + Propanoyl-CoA → 2-Methylcitrate + CoA + H+  (cytosol)

4. 2-methylcitrate dehydratase (MCITD), EC 4.2.1.79
   2-Methylcitrate → Cis-2-Methylaconitate + H2O  (cytosol)

5. 2-methylisocitrate dehydratase (MICITDr), EC 4.2.1.99
   Cis-2-Methylaconitate + H2O ⇌ Methylisocitrate  (cytosol)
   Genes: WP_045364818.1

6. Methylisocitrate lyase (MCITL2), EC 4.1.3.30
   Methylisocitrate ⇌ Pyruvate + Succinate  (cytosol)

7. N-acetylmuramate 6-phosphate hydrolase (ACM6PH), EC 4.2.1.126
   N-acetylmuramate 6-phosphate + H2O → N-Acetyl-D-glucosamine 6-phosphate + D-Lactate  (cytosol)

8. N-acetylglucosamine-6-phosphate deacetylase (AGDC), EC 3.5.1.25
   N-Acetyl-D-glucosamine 6-phosphate + H2O → Acetate + D-Glucosamine 6-phosphate  (cytosol)
   Genes: WP_045364329.1

9. L-fucose isomerase (ARABDI), EC 5.3.1.3
   D Arabinose ⇌ D-Ribulose  (cytosol)
   Genes: WP_081953446.1

10. 3,5-cyclic-nucleotide phosphodiesterase (CDGUNPD)
   H2O + Cyclic diguanosine monophosphate → H+ + 5-Phosphoguanylyl(3->5)guanosine  (cytosol)
   Genes: WP_045362609.1 or WP_045364026.1

11. Cytidine hydrolase (CYTDH), EC 3.2.2.8
   Cytidine + H2O → Cytosine + D-Ribose  (cytosol)

12. Ribokinase (RBK), EC 2.7.1.15
   ATP + D-Ribose → ADP + H+ + Alpha-D-Ribose 5-phosphate  (cytosol)

13. Fructose-1-phosphate kinase (FRUK), EC 2.7.1.56
   ATP + D-Fructose 1-phosphate → ADP + D-Fructose 1,6-bisphosphate + H+  (cytosol)

14. Glycerol-3-phosphate dehydrogenase (NADP) (G3PD2), EC 1.1.1.94
   Glycerol 3-phosphate + NADP+ ⇌ Dihydroxyacetone phosphate + H+ + NADPH  (cytosol)
   Genes: WP_045364303.1

15. Glycolate oxidase (GLYCTO4)
   2-Demethylmenaquinone 8 + Glycolate → 2-Demethylmenaquinol 8 + Glyoxylate  (cytosol)

16. Hydroxypyruvate reductase (NADH) (HPYRRx), EC 1.1.1.81
   H+ + Hydroxypyruvate + NADH → (R)-Glycerate + NAD+  (cytosol)
   Genes: WP_045364208.1

17. Phosphomannomutase (PMANM), EC 5.4.2.8
   D-Mannose 1-phosphate ⇌ D-Mannose 6-phosphate  (cytosol)
   Genes: WP_045364979.1

18. Mannose-6-phosphate isomerase (MAN6PI), EC 5.3.1.8
   D-Mannose 6-phosphate ⇌ D-Fructose 6-phosphate  (cytosol)
   Genes: WP_045363109.1

19. UDPglucose 4-epimerase (UDPG4E), EC 5.1.3.2
   UDPglucose ⇌ UDPgalactose  (cytosol)
   Genes: WP_045364958.1 or WP_045364978.1

20. 3-methyl-2-oxopentanoate dehydrogenase (ferredoxin) (VOR3b)
   (S)-3-Methyl-2-oxopentanoate + CoA + Ferredoxin (oxidized form 4:2) ⇌ CO2 + H+ + 2-Methylbutanoyl-CoA + Ferredoxin (reduced form 4:2)  (cytosol)